L-alanine degradation via transaminase pathway in Momordica charantia

Class: Amino-acid degradation. Proteins placed by automatic annotation (unreviewed entries).

Sub-pathway: pyruvate from L-alanine
Step 1 of 1: alanine--glyoxylate transaminase (EC 2.6.1.44); glycine transaminase (EC 2.6.1.4). Genes: LOC111004830 (A0A6J1BR50), LOC111019711 (A0A6J1DD87)
  glyoxylate + L-alanine = glycine + pyruvate [RHEA:24248]
  glycine + 2-oxoglutarate = glyoxylate + L-glutamate [RHEA:14089]

Not placed at a step:
Other members. Genes: LOC111019711 (A0A6J1DE72), LOC111019764 (A0A6J1DEG3), LOC111020322 (A0A6J1DGW0)
